# Do016545.1 targets

Organism: Dichanthelium oligosanthes
Source: PlantRegMap
Method: promoter motif matches that lie in conserved elements or pass the FunTFBS conservation filter

Targets with a functional binding site (FunTFBS) (191):
Do000696.1, Do016208.1, Do012554.1, Do023379.1, Do017178.1, Do012430.1, Do006560.1, Do005518.1, Do000108.1, Do009816.1, Do019613.1, Do016648.1, Do004859.1, Do018389.1, Do014629.1, Do002235.1, Do027260.1, Do022707.1, Do013775.1, Do025572.1, Do016714.1, Do012449.1, Do027071.1, Do026036.1, Do012040.1,
Do025965.1, Do013363.1, Do024460.1, Do012829.1, Do006749.1, Do014945.1, Do007917.1, Do009418.1, Do029150.1, Do011402.1, Do027541.1, Do011482.1, Do000871.1, Do012097.1, Do002403.1, Do004809.1, Do006590.1, Do021535.1, Do013880.1, Do017036.1, Do024053.1, Do011558.1, Do020252.1, Do015139.1, Do007979.1,
Do004261.1, Do019000.1, Do004138.1, Do006233.1, Do012306.1, Do012088.1, Do028485.1, Do027852.1, Do021636.1, Do004616.1, Do021945.1, Do018915.1, Do021766.1, Do029301.1, Do009449.1, Do009235.1, Do015532.1, Do007118.1, Do017372.1, Do025578.1, Do022209.1, Do017511.1, Do004029.1, Do009462.1, Do027617.1,
Do020644.1, Do028237.1, Do027111.1, Do004687.1, Do009608.1, Do022002.1, Do028072.1, Do009729.1, Do000502.1, Do011401.1, Do008929.1, Do026412.1, Do001957.1, Do010513.1, Do011681.1, Do005379.1, Do007586.1, Do028971.1, Do012266.1, Do008912.1, Do009044.1, Do018559.1, Do010438.1, Do009801.1, Do010500.1,
Do011241.1, Do006062.1, Do022263.1, Do019048.1, Do019409.1, Do013135.1, Do012487.1, Do022876.1, Do022102.1, Do006262.1, Do007690.1, Do017830.1, Do014508.1, Do022939.1, Do007246.1, Do001756.1, Do016948.1, Do028379.1, Do001931.1, Do005501.1, Do014947.1, Do016131.1, Do014521.1, Do007110.1, Do006280.1,
Do028037.1, Do004778.1, Do028551.1, Do008195.1, Do011878.1, Do003975.1, Do010687.1, Do004784.1, Do016075.1, Do001110.1, Do013229.1, Do019407.1, Do003304.1, Do017378.1, Do012552.1, Do008106.1, Do023797.1, Do022709.1, Do019092.1, Do015891.1, Do011227.1, Do028896.1, Do019286.1, Do001165.1, Do018214.1,
Do009860.1, Do014204.1, Do025937.1, Do003107.1, Do022723.1, Do009277.1, Do018725.1, Do004732.1, Do001403.1, Do025047.1, Do006719.1, Do014721.1, Do025973.1, Do022608.1, Do003985.1, Do000912.1, Do018616.1, Do018218.1, Do026439.1, Do005259.1, Do000459.1, Do019694.1, Do001608.1, Do000314.1, Do000423.1,
Do005542.1, Do028181.1, Do003548.1, Do005725.1, Do016215.1, Do006618.1, Do016050.1, Do028904.1, Do000944.1, Do014001.1, Do027336.1, Do000593.1, Do021073.1, Do019496.1, Do002681.1, Do019581.1

Targets with a motif in a conserved element (526):
Do000030.1, Do000033.1, Do000082.1, Do000164.1, Do000187.1, Do000198.1, Do000289.1, Do000334.1, Do000469.1, Do000506.1, Do000621.1, Do000631.1, Do000687.1, Do000767.1, Do000860.1, Do001036.1, Do001123.1, Do001262.1, Do001307.1, Do001392.1, Do001415.1, Do001429.1, Do001446.1, Do001455.1, Do001509.1,
Do001532.1, Do001540.1, Do001547.1, Do001586.1, Do001657.1, Do001726.1, Do001734.1, Do001840.1, Do001854.1, Do001911.1, Do001930.1, Do001950.1, Do002006.1, Do002073.1, Do002119.1, Do002183.1, Do002185.1, Do002257.1, Do002281.1, Do002307.1, Do002349.1, Do002406.1, Do002410.1, Do002424.1, Do002429.1,
Do002540.1, Do002585.1, Do002586.1, Do002705.1, Do002803.1, Do002863.1, Do002927.1, Do002951.1, Do002969.1, Do002985.1, Do003036.1, Do003097.1, Do003099.1, Do003128.1, Do003195.1, Do003238.1, Do003252.1, Do003280.1, Do003348.1, Do003399.1, Do003408.1, Do003425.1, Do003525.1, Do003571.1, Do003574.1,
Do003598.1, Do003681.1, Do003687.1, Do003722.1, Do003747.1, Do003787.1, Do003817.1, Do003822.1, Do003851.1, Do003900.1, Do003903.1, Do003935.1, Do003944.1, Do003956.1, Do003994.1, Do004001.1, Do004028.1, Do004059.1, Do004071.1, Do004076.1, Do004096.1, Do004122.1, Do004163.1, Do004167.1, Do004253.1,
Do004274.1, Do004295.1, Do004372.1, Do004411.1, Do004521.1, Do004533.1, Do004583.1, Do004645.1, Do004664.1, Do004728.1, Do004741.1, Do004743.1, Do004766.1, Do004771.1, Do004897.1, Do004898.1, Do004918.1, Do005022.1, Do005158.1, Do005227.1, Do005235.1, Do005257.1, Do005278.1, Do005296.1, Do005328.1,
Do005424.1, Do005469.1, Do005480.1, Do005497.1, Do005536.1, Do005544.1, Do005553.1, Do005603.1, Do005639.1, Do005726.1, Do005727.1, Do005792.1, Do005822.1, Do005892.1, Do005924.1, Do006005.1, Do006109.1, Do006157.1, Do006162.1, Do006370.1, Do006385.1, Do006412.1, Do006557.1, Do006657.1, Do006678.1,
Do006715.1, Do006721.1, Do006727.1, Do006765.1, Do006837.1, Do006839.1, Do006876.1, Do006891.1, Do006917.1, Do007038.1, Do007179.1, Do007223.1, Do007356.1, Do007458.1, Do007492.1, Do007541.1, Do007564.1, Do007621.1, Do007624.1, Do007625.1, Do007664.1, Do007738.1, Do007786.1, Do007845.1, Do007906.1,
Do007988.1, Do008022.1, Do008043.1, Do008154.1, Do008317.1, Do008358.1, Do008432.1, Do008528.1, Do008558.1, Do008593.1, Do008613.1, Do008764.1, Do008777.1, Do008791.1, Do008878.1, Do008928.1, Do008942.1, Do008996.1, Do009011.1, Do009104.1, Do009312.1, Do009363.1, Do009364.1, Do009402.1, Do009433.1,
Do009506.1, Do009507.1, Do009574.1, Do009635.1, Do009686.1, Do009710.1, Do009761.1, Do009782.1, Do009814.1, Do009841.1, Do009864.1, Do009902.1, Do009945.1, Do010016.1, Do010069.1, Do010083.1, Do010114.1, Do010116.1, Do010134.1, Do010216.1, Do010217.1, Do010236.1, Do010448.1, Do010481.1, Do010493.1,
Do010498.1, Do010543.1, Do010566.1, Do010577.1, Do010592.1, Do010627.1, Do010705.1, Do010735.1, Do010770.1, Do010855.1, Do010915.1, Do010916.1, Do011080.1, Do011085.1, Do011089.1, Do011178.1, Do011272.1, Do011309.1, Do011313.1, Do011354.1, Do011449.1, Do011510.1, Do011579.1, Do011589.1, Do011598.1,
Do011617.1, Do011833.1, Do011883.1, Do012013.1, Do012029.1, Do012090.1, Do012168.1, Do012300.1, Do012381.1, Do012513.1, Do012637.1, Do012673.1, Do012705.1, Do012726.1, Do012781.1, Do012860.1, Do012978.1, Do013016.1, Do013078.1, Do013086.1, Do013192.1, Do013315.1, Do013322.1, Do013380.1, Do013399.1,
Do013433.1, Do013457.1, Do013520.1, Do013535.1, Do013543.1, Do013568.1, Do013581.1, Do013657.1, Do013697.1, Do013700.1, Do013723.1, Do013779.1, Do013797.1, Do013820.1, Do013845.1, Do013907.1, Do013968.1, Do014087.1, Do014134.1, Do014165.1, Do014284.1, Do014511.1, Do014535.1, Do014566.1, Do014583.1,
Do014634.1, Do014651.1, Do014684.1, Do014708.1, Do014711.1, Do014724.1, Do014729.1, Do014751.1, Do014754.1, Do014773.1, Do014799.1, Do014856.1, Do014972.1, Do014974.1, Do014999.1, Do015012.1, Do015021.1, Do015133.1, Do015134.1, Do015146.1, Do015165.1, Do015166.1, Do015177.1, Do015194.1, Do015284.1,
Do015368.1, Do015412.1, Do015473.1, Do015520.1, Do015600.1, Do015689.1, Do015703.1, Do015734.1, Do015762.1, Do015774.1, Do015849.1, Do015932.1, Do015997.1, Do016061.1, Do016098.1, Do016141.1, Do016155.1, Do016241.1, Do016335.1, Do016360.1, Do016368.1, Do016446.1, Do016585.1, Do016680.1, Do016692.1,
Do016700.1, Do016720.1, Do016724.1, Do016776.1, Do016804.1, Do016821.1, Do016822.1, Do016855.1, Do016886.1, Do016904.1, Do016912.1, Do016919.1, Do016996.1, Do017037.1, Do017140.1, Do017168.1, Do017249.1, Do017265.1, Do017308.1, Do017335.1, Do017374.1, Do017380.1, Do017390.1, Do017432.1, Do017491.1,
Do017631.1, Do017797.1, Do017872.1, Do017879.1, Do017932.1, Do017959.1, Do018051.1, Do018081.1, Do018245.1, Do018250.1, Do018262.1, Do018292.1, Do018322.1, Do018331.1, Do018358.1, Do018361.1, Do018380.1, Do018492.1, Do018507.1, Do018695.1, Do018705.1, Do018722.1, Do018740.1, Do018847.1, Do018983.1,
Do019009.1, Do019013.1, Do019091.1, Do019150.1, Do019156.1, Do019239.1, Do019260.1, Do019300.1, Do019436.1, Do019485.1, Do019494.1, Do019497.1, Do019560.1, Do019562.1, Do019616.1, Do019618.1, Do019631.1, Do019687.1, Do019725.1, Do019834.1, Do019875.1, Do019882.1, Do019902.1, Do019922.1, Do020094.1,
Do020223.1, Do020311.1, Do020364.1, Do020413.1, Do020447.1, Do020584.1, Do020701.1, Do020865.1, Do020931.1, Do021014.1, Do021019.1, Do021027.1, Do021214.1, Do021219.1, Do021422.1, Do021425.1, Do021428.1, Do021450.1, Do021533.1, Do021558.1, Do021585.1, Do021604.1, Do021755.1, Do021859.1, Do021928.1,
Do021963.1, Do021987.1, Do022220.1, Do022250.1, Do022342.1, Do022479.1, Do022482.1, Do022513.1, Do022555.1, Do022570.1, Do022574.1, Do022759.1, Do022801.1, Do022844.1, Do022863.1, Do022954.1, Do023048.1, Do023071.1, Do023141.1, Do023320.1, Do023360.1, Do023363.1, Do023598.1, Do023750.1, Do023819.1,
Do024205.1, Do024245.1, Do024622.1, Do024856.1, Do025112.1, Do025113.1, Do025179.1, Do025217.1, Do025425.1, Do025446.1, Do025569.1, Do025586.1, Do025670.1, Do025712.1, Do025749.1, Do025901.1, Do026013.1, Do026063.1, Do026124.1, Do026160.1, Do026416.1, Do026422.1, Do026549.1, Do026598.1, Do026762.1,
Do026835.1, Do026860.1, Do026936.1, Do027147.1, Do027225.1, Do027236.1, Do027267.1, Do027332.1, Do027333.1, Do027418.1, Do027453.1, Do027487.1, Do027519.1, Do027557.1, Do027589.1, Do027629.1, Do027766.1, Do027844.1, Do027985.1, Do028214.1, Do028376.1, Do028435.1, Do028820.1, Do029163.1, Do029751.1,
Do029806.1
